One subsystem of Path2Models BMID000000140898, a genome-scale metabolic model of Anabaena variabilis (strain ATCC 29413 / PCC 7937): 6 reactions and 4 genes.
The model assigns no subsystems; reactions are grouped by the KEGG pathway of their KEGG reaction, so a group may be only a fragment of its pathway. Arrows are two-way because the pipeline did not curate directions.

- H(+) + NADH(2-) + biphenyl + dioxygen ⇌ (1S,2R)-3-phenylcyclohexa-3,5-diene-1,2-diol + NAD(+) in the intracellular. biphenyl,NADH2:oxygen oxidoreductase (2,3-hydroxylating) (EC 1.14.12.18), encoded by Ava_2874 or Ava_3940 or Ava_4258.
- H(+) + biphenyl + dioxygen + NADPH ⇌ (1S,2R)-3-phenylcyclohexa-3,5-diene-1,2-diol + NADP(+) in the intracellular. biphenyl,NADH:oxygen oxidoreductase (2,3-hydroxylating) (EC 1.14.12.18), encoded by Ava_2874 or Ava_3940 or Ava_4258.
- H(+) + dioxygen + NADPH + 4-chlorobiphenyl ⇌ NADP(+) + (1S,2R)-3-(4-chlorophenyl)cyclohexa-3,5-diene-1,2-diol in the intracellular. R05262 (EC 1.14.12.18), encoded by Ava_2874 or Ava_3940 or Ava_4258.
- H(+) + NADH(2-) + dioxygen + 4-chlorobiphenyl ⇌ (1S,2R)-3-(4-chlorophenyl)cyclohexa-3,5-diene-1,2-diol + NAD(+) in the intracellular. biphenyl,NADH:oxygen oxidoreductase (2,3-hydroxylating) (EC 1.14.12.18), encoded by Ava_2874 or Ava_3940 or Ava_4258.
- H(+) + NADH(2-) + acetyl-CoA(4-) ⇌ CoA + acetaldehyde + NAD(+) in the intracellular. acetaldehyde:NAD+ oxidoreductase (CoA-acetylating) (EC 1.2.1.10), no gene assigned.
- (3E)-2-oxohex-3-enedioate ⇌ (3E)-2-oxohex-3-enedioate in the intracellular. R03966 (EC 5.3.2.-, 5.3.2.6), encoded by Ava_4605.

Genes: Ava_4605, Ava_2874, Ava_3940, Ava_4258

Subsystem: Dioxin degradation